Pathway: Sulfur relay system - Macaca thibetana thibetana (Pere David's macaque)
KEGG pathway mthb04122
Organism: Macaca thibetana thibetana (Pere David's macaque) (Eukaryotes > Animals > Mammals > Primates)
Derived from the reference map by orthology, which does not show that the pathway is active here.
Class: Genetic Information Processing > Folding, sorting and degradation

Interactions and regulation (reference wiring, genes placed by orthology)
- Key: -> activation, -| inhibition, => induced expression, =| repressed expression, --- binding, -+- dissociation, ..> indirect effect, -/- lost interaction, ... state change.
- NFS1 -> MPST/TST
- MPST/TST -> MOCS3
- CTU1 -> CTU2
- NFS1 -> MOCS3
- URM1 -> MOCS3
- MOCS2/126943597 [MOCS2B] --- MOCS3

Genes
- MPST (126963747): thiosulfate/3-mercaptopyruvate sulfurtransferase [K01011; EC 2.8.1.1, 2.8.1.2]
- TST (126963754): thiosulfate/3-mercaptopyruvate sulfurtransferase [K01011; EC 2.8.1.1, 2.8.1.2]
- 126943597: molybdopterin synthase catalytic subunit [K03635; EC 2.8.1.12]
- MOCS2 (126956861): molybdopterin synthase catalytic subunit [K03635; EC 2.8.1.12]
- NFS1 (126964229): cysteine desulfurase, mitochondrial isoform X1 [K04487; EC 2.8.1.7]
- MOCS3 (126964383): adenylyltransferase and sulfurtransferase [K11996; EC 2.7.7.80, 2.8.1.11]
- URM1 (126937129): ubiquitin related modifier 1 [K12161]
- CTU1 (126943160): cytoplasmic tRNA 2-thiolation protein 1 [K14168; EC 2.7.7.-]
- CTU2 (126944299): cytoplasmic tRNA 2-thiolation protein 2 [K14169]
